ecModel_batch_curated (Yeast-Species-GEMs, ec_Komagataella_pastoris_GEM): Phosphonate and phosphinate metabolism
Organism: Komagataella pastoris
18 reactions and 4 genes.

- choline phosphate + CTP + H+ -> CDP-choline + diphosphate in the cytoplasm. choline phosphate cytididyltransferase (EC 2.7.7.15), encoded by PCT1.
- CTP + H+ + O-phosphoethanolamine -> CDP-ethanolamine + diphosphate in the cytoplasm. phosphoethanolamine cytidyltransferase (EC 2.7.7.14), encoded by ECT1.
- diglyceride (1-16:0, 2-16:1) + CDP-ethanolamine -> H+ + CMP + phosphatidylethanolamine (1-16:0, 2-16:1) in the endoplasmic reticulum membrane. ethanolaminephosphotransferase (1-16:0, 2-16:1), ER membrane (EC 2.7.8.1, 2.7.8.2), encoded by EPT1.
- diglyceride (1-16:1, 2-16:1) + CDP-ethanolamine -> H+ + CMP + phosphatidylethanolamine (1-16:1, 2-16:1) in the endoplasmic reticulum membrane. ethanolaminephosphotransferase (1-16:1, 2-16:1), ER membrane (EC 2.7.8.1, 2.7.8.2), encoded by EPT1.
- diglyceride (1-18:0, 2-16:1) + CDP-ethanolamine -> H+ + CMP + phosphatidylethanolamine (1-18:0, 2-16:1) in the endoplasmic reticulum membrane. ethanolaminephosphotransferase (1-18:0, 2-16:1), ER membrane (EC 2.7.8.1, 2.7.8.2), encoded by EPT1.
- diglyceride (1-18:1, 2-16:1) + CDP-ethanolamine -> H+ + CMP + phosphatidylethanolamine (1-18:1, 2-16:1) in the endoplasmic reticulum membrane. ethanolaminephosphotransferase (1-18:1, 2-16:1), ER membrane (EC 2.7.8.1, 2.7.8.2), encoded by EPT1.
- diglyceride (1-16:0, 2-18:1) + CDP-ethanolamine -> H+ + CMP + phosphatidylethanolamine (1-16:0, 2-18:1) in the endoplasmic reticulum membrane. ethanolaminephosphotransferase (1-16:0, 2-18:1), ER membrane (EC 2.7.8.1, 2.7.8.2), encoded by EPT1.
- diglyceride (1-16:1, 2-18:1) + CDP-ethanolamine -> H+ + CMP + phosphatidylethanolamine (1-16:1, 2-18:1) in the endoplasmic reticulum membrane. ethanolaminephosphotransferase (1-16:1, 2-18:1), ER membrane (EC 2.7.8.1, 2.7.8.2), encoded by EPT1.
- diglyceride (1-18:0, 2-18:1) + CDP-ethanolamine -> H+ + CMP + phosphatidylethanolamine (1-18:0, 2-18:1) in the endoplasmic reticulum membrane. ethanolaminephosphotransferase (1-18:0, 2-18:1), ER membrane (EC 2.7.8.1, 2.7.8.2), encoded by EPT1.
- diglyceride (1-18:1, 2-18:1) + CDP-ethanolamine -> H+ + CMP + phosphatidylethanolamine (1-18:1, 2-18:1) in the endoplasmic reticulum membrane. ethanolaminephosphotransferase (1-18:1, 2-18:1), ER membrane (EC 2.7.8.1, 2.7.8.2), encoded by EPT1.
- diglyceride (1-16:0, 2-16:1) + CDP-choline -> H+ + CMP + phosphatidylcholine (1-16:0, 2-16:1) in the endoplasmic reticulum membrane. cholinephosphotransferase (1-16:0, 2-16:1), ER membrane (EC 2.7.8.1, 2.7.8.2), encoded by EPT1 or CPT1.
- diglyceride (1-16:1, 2-16:1) + CDP-choline -> H+ + CMP + phosphatidylcholine (1-16:1, 2-16:1) in the endoplasmic reticulum membrane. cholinephosphotransferase (1-16:1, 2-16:1), ER membrane (EC 2.7.8.1, 2.7.8.2), encoded by EPT1 or CPT1.
- diglyceride (1-18:0, 2-16:1) + CDP-choline -> H+ + CMP + phosphatidylcholine (1-18:0, 2-16:1) in the endoplasmic reticulum membrane. cholinephosphotransferase (1-18:0, 2-16:1), ER membrane (EC 2.7.8.1, 2.7.8.2), encoded by EPT1 or CPT1.
- diglyceride (1-18:1, 2-16:1) + CDP-choline -> H+ + CMP + phosphatidylcholine (1-18:1, 2-16:1) in the endoplasmic reticulum membrane. cholinephosphotransferase (1-18:1, 2-16:1), ER membrane (EC 2.7.8.1, 2.7.8.2), encoded by EPT1 or CPT1.
- diglyceride (1-16:0, 2-18:1) + CDP-choline -> H+ + CMP + phosphatidylcholine (1-16:0, 2-18:1) in the endoplasmic reticulum membrane. cholinephosphotransferase (1-16:0, 2-18:1), ER membrane (EC 2.7.8.1, 2.7.8.2), encoded by EPT1 or CPT1.
- diglyceride (1-16:1, 2-18:1) + CDP-choline -> H+ + CMP + phosphatidylcholine (1-16:1, 2-18:1) in the endoplasmic reticulum membrane. cholinephosphotransferase (1-16:1, 2-18:1), ER membrane (EC 2.7.8.1, 2.7.8.2), encoded by EPT1 or CPT1.
- diglyceride (1-18:0, 2-18:1) + CDP-choline -> H+ + CMP + phosphatidylcholine (1-18:0, 2-18:1) in the endoplasmic reticulum membrane. cholinephosphotransferase (1-18:0, 2-18:1), ER membrane (EC 2.7.8.1, 2.7.8.2), encoded by EPT1 or CPT1.
- diglyceride (1-18:1, 2-18:1) + CDP-choline -> H+ + CMP + phosphatidylcholine (1-18:1, 2-18:1) in the endoplasmic reticulum membrane. cholinephosphotransferase (1-18:1, 2-18:1), ER membrane (EC 2.7.8.1, 2.7.8.2), encoded by EPT1 or CPT1.